Triacylglycerol biosynthesis in Aspergillus versicolor CBS 583.65

Class: Glycerolipid metabolism. Proteins placed by automatic annotation (unreviewed entries).

Member: diacylglycerol O-acyltransferase (EC 2.3.1.20). Genes: ASPVEDRAFT_44839 (A0A1L9PV13)
  an acyl-CoA + a 1,2-diacyl-sn-glycerol = a triacyl-sn-glycerol + CoA [RHEA:10868]
